Chromatin organisation > histone chaperone activities > CAF1 histone chaperone complex > component CAF1a/FAS1
Populus trichocarpa, MapMan bin assignment (PLAZA 5.0)

Identifier: 12.2.1.1
Parent bin: Chromatin organisation > histone chaperone activities > CAF1 histone chaperone complex

Genes assigned to this bin (2):
- LOC18096468 (chromatin assembly factor 1 subunit FAS1-like)
- LOC7472465 (chromatin assembly factor 1 subunit FAS1)
